16bestgem Chordaria linearis: phospholipid remodeling (phosphatidylethanolamine, yeast)
Organism: Chordaria linearis
4 reactions and 47 genes.

1. glycerophosphorylethanolamine phosphodiesterase (RXN-14160)
   sn-glycero-3-phosphoethanolamine + H2O → sn-glycerol 3-phosphate + ethanolamine + H+  (cytosol)
   Genes: (C_linearis_contig35_9004_1 and C_linearis_contig57_12673_1 and C_linearis_contig9_16654_1 and C_linearis_contig9_16596_1 and C_linearis_contig9_16673_1 and C_linearis_contig9_16612_1 and C_linearis_contig9_16667_1 and C_linearis_contig9_16590_1 and C_linearis_contig91_16814_1 and C_linearis_contig105_958_1 and C_linearis_contig11_1189_1) or (C_linearis_contig110_1450_1)

2. lysophospholipase (RXN-15035)
   1-(oleoyl)-sn-glycero-3-phosphoethanolamine + H2O → sn-glycero-3-phosphoethanolamine + oleate + H+  (cytosol)
   Genes: (C_linearis_contig3_7800_1) or (C_linearis_contig96_17033_1) or (C_linearis_contig46_11003_1) or (C_linearis_contig4_9968_1) or (C_linearis_contig51_11952_1) or (C_linearis_contig1_185_1 and C_linearis_contig46_11003_1 and C_linearis_contig1_187_1) or (C_linearis_contig1_185_1 and C_linearis_contig1_187_1) or (C_linearis_contig24_6162_1) or (C_linearis_contig80_15865_1 and C_linearis_contig44_10886_1) or (C_linearis_contig25_6386_1) or (C_linearis_contig110_1460_1) or (C_linearis_contig78_15358_1) or (C_linearis_contig57_12667_1) or (C_linearis_contig95_16973_1)

3. RXN-15036
   oleoyl-CoA + 1-(oleoyl)-sn-glycero-3-phosphoethanolamine ⇌ 1-18:1-2-18:1-phosphatidylethanolamine + CoA  (cytosol)
   Genes: (C_linearis_contig50_11778_1) or (C_linearis_contig82_16019_1) or (C_linearis_contig2_4877_1) or (C_linearis_contig37_9262_1) or (C_linearis_contig9_16487_1) or (C_linearis_contig28_7033_1) or (C_linearis_contig3_7794_1 and C_linearis_contig51_11874_1) or (C_linearis_contig9_16486_1) or (C_linearis_contig3_7770_1)

4. phospholipase A2 (RXN-15067)
   1-18:1-2-18:1-phosphatidylethanolamine + H2O → 1-(oleoyl)-sn-glycero-3-phosphoethanolamine + oleate + H+  (cytosol)
   Genes: (C_linearis_contig122_2092_1) or (C_linearis_contig25_6386_1) or (C_linearis_contig46_11003_1) or (C_linearis_contig15_3261_1) or (C_linearis_contig72_14881_1) or (C_linearis_contig23_5829_1) or (C_linearis_contig3_7506_1) or (C_linearis_contig86_16223_1) or (C_linearis_contig1_185_1 and C_linearis_contig46_11003_1 and C_linearis_contig1_187_1) or (C_linearis_contig1_7_1) or (C_linearis_contig23_5823_1) or (C_linearis_contig1_185_1 and C_linearis_contig1_187_1) or (C_linearis_contig1_185_1) or (C_linearis_contig76_15159_1) or (C_linearis_contig3_7728_1)

Genes: C_linearis_contig35_9004_1, C_linearis_contig57_12673_1, C_linearis_contig9_16654_1, C_linearis_contig9_16596_1, C_linearis_contig9_16673_1, C_linearis_contig9_16612_1, C_linearis_contig9_16667_1, C_linearis_contig9_16590_1, C_linearis_contig91_16814_1, C_linearis_contig105_958_1, C_linearis_contig11_1189_1, C_linearis_contig110_1450_1, C_linearis_contig3_7800_1, C_linearis_contig96_17033_1, C_linearis_contig46_11003_1, C_linearis_contig4_9968_1, C_linearis_contig51_11952_1, C_linearis_contig1_185_1, C_linearis_contig1_187_1, C_linearis_contig24_6162_1, C_linearis_contig80_15865_1, C_linearis_contig44_10886_1, C_linearis_contig25_6386_1, C_linearis_contig110_1460_1, C_linearis_contig78_15358_1, C_linearis_contig57_12667_1, C_linearis_contig95_16973_1, C_linearis_contig50_11778_1, C_linearis_contig82_16019_1, C_linearis_contig2_4877_1, C_linearis_contig37_9262_1, C_linearis_contig9_16487_1, C_linearis_contig28_7033_1, C_linearis_contig3_7794_1, C_linearis_contig51_11874_1, C_linearis_contig9_16486_1, C_linearis_contig3_7770_1, C_linearis_contig122_2092_1, C_linearis_contig15_3261_1, C_linearis_contig72_14881_1, C_linearis_contig23_5829_1, C_linearis_contig3_7506_1, C_linearis_contig86_16223_1, C_linearis_contig1_7_1, C_linearis_contig23_5823_1, C_linearis_contig76_15159_1, C_linearis_contig3_7728_1